# Glutathione metabolism - Sulfurimonas xiamenensis
KEGG pathway suln00480
Organism: Sulfurimonas xiamenensis (Prokaryotes > Bacteria > Campylobacterota > Sulfurimonas)
Genes are placed on KEGG's reference pathway by orthology. The organism may not use every step.
Only part of this genome's gene assignments is listed here.
Class: Metabolism > Metabolism of other amino acids

## Reactions
* Cys-Gly => Glycine + L-Cysteine. Cys-Gly + H2O <=> L-Cysteine + Glycine (R00899, EC 3.4.11.1, 3.4.11.2). Catalysed by leucyl aminopeptidase: FJR47_05245; aminopeptidase N: pepN (FJR47_02855).
* R-S-Cysteinylglycine => S-Substituted L-cysteine + Glycine. R-S-Cysteinylglycine + H2O <=> S-Substituted L-cysteine + Glycine (R04951, EC 3.4.11.1, 3.4.11.2). Catalysed by leucyl aminopeptidase: FJR47_05245; aminopeptidase N: pepN.
* NADP+ => NADPH. Isocitrate + NADP+ <=> 2-Oxoglutarate + CO2 + NADPH + H+ (R00267, EC 1.1.1.42). Catalysed by isocitrate dehydrogenase: FJR47_04890.
* Putrescine => Spermidine. S-Adenosylmethioninamine + Putrescine <=> 5'-Methylthioadenosine + Spermidine (R01920, EC 2.5.1.16). Catalysed by spermidine synthase: FJR47_09390.
* Cadaverine => Aminopropylcadaverine. S-Adenosylmethioninamine + Cadaverine <=> 5'-Methylthioadenosine + Aminopropylcadaverine (R08359, EC 2.5.1.16). Catalysed by spermidine synthase: FJR47_09390.
